Organism: Terriglobus roseus. Proteins placed by automatic annotation (unreviewed entries).

Sub-pathway: (S)-tetrahydrodipicolinate from L-aspartate
Step 1 of 4: aspartate kinase (EC 2.7.2.4). Genes: SAMN05444167_0352 (A0A1G7FIL8), SAMN05444167_3868 (A0A1G7QGV5)
  L-aspartate + ATP = 4-phospho-L-aspartate + ADP [RHEA:23776]
Step 2 of 4: aspartate-semialdehyde dehydrogenase (EC 1.2.1.11). Genes: asd (SAMN05444167_0353, A0A1G7FIW9)
  L-aspartate 4-semialdehyde + phosphate + NADP(+) = 4-phospho-L-aspartate + NADPH + H(+) [RHEA:24284]
Step 3 of 4: 4-hydroxy-tetrahydrodipicolinate synthase (EC 4.3.3.7). Genes: dapA (SAMN05444167_0347, A0A1G7FIE7)
  L-aspartate 4-semialdehyde + pyruvate = (2S,4S)-4-hydroxy-2,3,4,5-tetrahydrodipicolinate + H2O + H(+) [RHEA:34171]

Sub-pathway: DL-2,6-diaminopimelate from LL-2,6-diaminopimelate
Step 1 of 1: diaminopimelate epimerase (EC 5.1.1.7). Genes: dapF (SAMN05444167_2661, A0A1G7M159)
  (2S,6S)-2,6-diaminopimelate = meso-2,6-diaminopimelate [RHEA:15393]

Sub-pathway: L-lysine from DL-2,6-diaminopimelate
Step 1 of 1: diaminopimelate decarboxylase (EC 4.1.1.20). Genes: lysA (SAMN05444167_1690, A0A1G7J4V3)
  meso-2,6-diaminopimelate + H(+) = L-lysine + CO2 [RHEA:15101]

Pathway: L-lysine biosynthesis via DAP pathway (amino-acid biosynthesis) in Terriglobus roseus.
